One subsystem of EMBL GEMs Alcanivorax jadensis T9, a genome-scale metabolic model of Alcanivorax jadensis T9: 5 reactions and 3 genes.
The model file names no subsystems; reactions are grouped by the subsystem or pathway that their identifiers have in BiGG, VMH, KEGG or MetaCyc, so a group may be only a fragment of its pathway.

1. Glycerol-3-phosphate dehydrogenase (FAD), EC 1.1.99.5
   FAD + Glycerol 3-phosphate → Dihydroxyacetone phosphate + FADH2  (cytosol)
   Genes: T9A_RS01045 [WP_035244363_1]

2. Gamma-hydroxybutyrate dehydrogenase (NADPH), EC 1.1.1.-, 1.1.1.
   H+ + NADPH + Succinic semialdehyde ⇌ Gamma-hydroxybutyrate + NADP+  (cytosol)

3. 3-oxoacid CoA-transferase (Succinyl-CoA: 4-hydroxybutanoate)
   Gamma-hydroxybutyrate + Succinyl-CoA ⇌ Succinate + 4-Hydroxybutanoyl-CoA  (cytosol)
   Genes: T9A_RS07305 [WP_084573427_1]

4. 3-oxoacid CoA-transferase (Succinyl-CoA: acetoacetate), EC 2.8.3.5
   Acetoacetate + Succinyl-CoA → Acetoacetyl-CoA + Succinate  (cytosol)
   Genes: T9A_RS07305 [WP_084573427_1]

5. Vinylacetyl-CoA Delta-isomerase, EC 5.3.3.3
   Vinylacetyl-CoA ⇌ Crotonoyl-CoA  (cytosol)
   Genes: T9A_RS14150 [WP_035249649_1]

Subsystem: Central Metabolism